AGORA2 Helicobacter canis NCTC 12740: Citric acid cycle
Organism: Helicobacter canis NCTC 12740
12 reactions and 10 genes.
Reactions are grouped by the subsystem they have in other AGORA2 strains.

1. aconitase (half-reaction A, Citrate hydro-lyase), EC 4.2.1.3
   Citrate ⇌ cis-Aconitate + H2O  (cytoplasm)
   Genes: HMPREF2087_RS07355

2. aconitase (half-reaction B, Isocitrate hydro-lyase), EC 4.2.1.3
   cis-Aconitate + H2O ⇌ Isocitrate  (cytoplasm)
   Genes: HMPREF2087_RS07355

3. Oxaloacetate synthase, reversible, EC 2.3.3.1, 2.3.3.3, 4.1.3.7
   Citrate + CoA + H+ ⇌ Acetyl-CoA + H2O + Oxaloacetate  (cytoplasm)
   Genes: HMPREF2087_RS00370

4. (S)-Malate:FAD oxidoreductase, EC 1.1.5.4
   FAD + L-malate ⇌ FADH2 + Oxaloacetate  (cytoplasm)
   Genes: HMPREF2087_RS05565

5. 2-oxoglutarate synthase (rev), EC 1.2.7.3
   CO2 + Reduced ferredoxin + Succinyl-CoA ⇌ 2-Oxoglutarate + CoA + Oxidized ferredoxin + H+  (cytoplasm)
   Genes: HMPREF2087_RS09075 or HMPREF2087_RS09080 or HMPREF2087_RS09085 or HMPREF2087_RS09090

6. fumarate reductase, EC 1.3.99.1
   Fumarate + Menaquinol 8 → Menaquinone 8 + Succinate  (cytoplasm)

7. Malate dehydrogenase (menaquinone 8 as acceptor), EC 1.1.5.4
   L-malate + Menaquinone 8 → Menaquinol 8 + Oxaloacetate  (cytoplasm)
   Genes: HMPREF2087_RS05565

8. succinate dehydrogenase (irreversible), EC 1.3.5.2
   Ubiquinone-8 + Succinate → Fumarate + Ubiquinol-8  (cytoplasm)
   Genes: HMPREF2087_RS01945 or HMPREF2087_RS01940

9. fumarate reductase, EC 1.3.99.1
   2-Demethylmenaquinol 8 + Fumarate → 2-Demethylmenaquinone 8 + Succinate  (cytoplasm)

10. fumarate reductase, EC 1.3.99.1
   Fumarate + Ubiquinol-8 → Ubiquinone-8 + Succinate  (cytoplasm)

11. Fumarase, EC 4.2.1.2
   Fumarate + H2O ⇌ L-malate  (cytoplasm)
   Genes: HMPREF2087_RS05455

12. Malate dehydrogenase (ubiquinone 8 as acceptor), EC 1.1.5.4
   L-malate + Ubiquinone-8 → Oxaloacetate + Ubiquinol-8  (cytoplasm)
   Genes: HMPREF2087_RS05565

Genes: HMPREF2087_RS07355, HMPREF2087_RS05455, HMPREF2087_RS05565, HMPREF2087_RS00370, HMPREF2087_RS09075, HMPREF2087_RS09080, HMPREF2087_RS09085, HMPREF2087_RS09090, HMPREF2087_RS01945, HMPREF2087_RS01940